Organism: Anthoceros agrestis
Source: MapMan bin assignment (PLAZA 5.0)

Genes assigned to this bin (1):
- AagrBONN_evm.TU.Sc2ySwM_362.2111

MapMan bin: RNA processing > RNA 5'-end capping > CBP80-CBP20 mRNA Cap-Binding complex (CBC) > component CBP20
Identifier: 16.1.3.2
Parent bin: RNA processing > RNA 5'-end capping > CBP80-CBP20 mRNA Cap-Binding complex (CBC)
